Organism: Hirschia baltica ATCC 49814. Proteins placed by automatic annotation (unreviewed entries).

Sub-pathway: glutaryl-CoA from L-lysine
Step 6 of 6: dihydrolipoyllysine-residue succinyltransferase (EC 2.3.1.61). Genes: Hbal_2244 (C6XML0)
  N(6)-[(R)-dihydrolipoyl]-L-lysyl-[protein] + succinyl-CoA = N(6)-[(R)-S(8)-succinyldihydrolipoyl]-L-lysyl-[protein] + CoA [RHEA:15213]

Pathway: L-lysine degradation via saccharopine pathway (amino-acid degradation) in Hirschia baltica ATCC 49814.
